# Mismatch repair - Acidipropionibacterium jensenii
KEGG pathway aji03430
Organism: Acidipropionibacterium jensenii (Prokaryotes > Bacteria > Actinomycetota > Acidipropionibacterium)
The steps and any description are KEGG's general ones. This genome's genes are matched to them by orthology.
Only part of this genome's gene assignments is listed here.
Class: Genetic Information Processing > Replication and repair

DNA mismatch repair (MMR) is a highly conserved biological pathway that plays a key role in maintaining genomic stability. MMR corrects DNA mismatches generated during DNA replication, thereby preventing mutations from becoming permanent in dividing cells. MMR also suppresses homologous recombination and was recently shown to play a role in DNA damage signaling. Defects in MMR are associated with genome-wide instability, predisposition to certain types of cancer including HNPCC, resistance to certain chemotherapeutic agents, and abnormalities in meiosis and sterility in mammalian systems. The Escherichia coli MMR pathway has been extensively studied and is well characterized. In E. coli, the mismatch-activated MutS-MutL-ATP complex licenses MutH to incise the nearest unmethylated GATC sequence. UvrD and an exonuclease generate a gap. This gap is filled by pol III and DNA ligase. The GATC sites are then methylated by Dam. Several human MMR proteins have been identified based on their homology to E. coli MMR proteins. These include human homologs of MutS and MutL. Although E. coli MutS and MutL proteins are homodimers, human MutS and MutL homologs are heterodimers. The role of hemimethylated dGATC sites as a signal for strand discrimination is not conserved from E. coli to human. Human MMR is presumed to be nick-directed in vivo, and is thought to discriminate daughter and template strands using a strand-specific nick.

## Genes
  C0Z10_04295: NAD-dependent DNA ligase LigA [K01972; EC 6.5.1.2]
  C0Z10_06770: DNA polymerase III subunit alpha [K02337; EC 2.7.7.7]
  C0Z10_00020: DNA polymerase III subunit beta [K02338; EC 2.7.7.7]
  C0Z10_07995: DNA polymerase III subunit delta [K02340; EC 2.7.7.7]
  C0Z10_01720: DNA polymerase III subunit delta' [K02341; EC 2.7.7.7]
  C0Z10_01515: DNA polymerase III subunit epsilon [K02342; EC 2.7.7.7]
  C0Z10_08690: endonuclease [K02342; EC 2.7.7.7]
  C0Z10_12450: DNA polymerase III subunit epsilon [K02342; EC 2.7.7.7]
  C0Z10_11160: DNA polymerase III subunit gamma and tau [K02343; EC 2.7.7.7]
  C0Z10_04195: single-stranded DNA-binding protein [K03111]
  C0Z10_12065: single-stranded DNA-binding protein [K03111]
  C0Z10_12805: single-stranded DNA-binding protein [K03111]
  C0Z10_09490: exodeoxyribonuclease VII large subunit [K03601; EC 3.1.11.6]
  C0Z10_09495: exodeoxyribonuclease VII small subunit [K03602; EC 3.1.11.6]
  pcrA (C0Z10_03535): DNA helicase PcrA [K03657; EC 5.6.2.4]
  C0Z10_05485: ATP-dependent helicase [K03657; EC 5.6.2.4]
  C0Z10_05515: ATP-dependent DNA helicase UvrD2 [K03657; EC 5.6.2.4]
